Taylorella equigenitalis BA-4210-1A-2017
========================================

Carbohydrate-active enzymes of this genome, by CAZy family (locus or protein name [GenBank protein]).
Taxonomy ID: 29575
Lineage: cellular organisms; Bacteria; Pseudomonadati; Pseudomonadota; Betaproteobacteria; Burkholderiales; Alcaligenaceae; Taylorella
Glycoside Hydrolases (GH) in 7 proteins; GlycosylTransferases (GT) in 15 proteins; Carbohydrate Esterases (CE) in 1 proteins; Carbohydrate-Binding Modules (CBM) in 3 proteins

GH3 (1): PZB80_04285 (NagZ) [WEE01282.1]
GH23+CBM50+CBM50 (1): PZB80_06470 [WEE01686.1]
GH31 (1): PZB80_06025 [WEE01603.1]
GH102 (1): PZB80_01045 [WEE02110.1]
GH103 (1): PZB80_02580 [WEE02392.1]
GHnc (2): PZB80_04130 [WEE01252.1]; PZB80_03920 (MltG) [WEE01211.1]
GT1 (1): PZB80_02935 [WEE02458.1]
GT4 (3): PZB80_01915 [WEE02268.1]; PZB80_01895 [WEE02264.1]; PZB80_01875 [WEE02260.1]
GT9 (2): PZB80_04080 [WEE01242.1]; PZB80_00260 (WaaC) [WEE01956.1]
GT19 (1): PZB80_03860 (LpxB) [WEE01199.1]
GT28 (1): PZB80_06085 (MurG) [WEE01615.1]
GT30 (1): PZB80_00265 [WEE01957.1]
GT51 (1): PZB80_07065 [WEE01798.1]
GT104 (1): PZB80_02895 (EarP) [WEE02450.1]
GT119 (2): PZB80_06090 (FtsW) [WEE01616.1]; PZB80_00780 (RodA) [WEE02058.1]
GT121 (1): PZB80_05770 [WEE01559.1]
GTnc (1): PZB80_03475 [WEE02559.1]
CE11 (1): PZB80_06055 (LpxC) [WEE01609.1]
CBM50 (2): PZB80_04535 [WEE01330.1]; PZB80_01480 (LysM) [WEE02189.1]